Glycolysis in Brachypteracias leptosomus

Class: Carbohydrate degradation. Proteins placed by automatic annotation (unreviewed entries).

Sub-pathway: D-glyceraldehyde 3-phosphate and glycerone phosphate from D-glucose
Step 1 of 4: hexokinase (EC 2.7.1.1); glucokinase (EC 2.7.1.2). Genes: Hk1_1 (BRALEP_R00435, A0A7L2VZB8)
  D-glucose + ATP = D-glucose 6-phosphate + ADP + H(+) [RHEA:17825]
  a D-hexose + ATP = a D-hexose 6-phosphate + ADP + H(+) [RHEA:22740]
Step 1 of 4: hexokinase (EC 2.7.1.1); glucokinase (EC 2.7.1.2). Genes: Hk2 (BRALEP_R13356, A0A7L2VL09), Hk1_0 (BRALEP_R00433, A0A7L2VYC0)
  D-glucose + ATP = D-glucose 6-phosphate + ADP + H(+) [RHEA:17825]
  a D-hexose + ATP = a D-hexose 6-phosphate + ADP + H(+) [RHEA:22740]
  D-fructose + ATP = D-fructose 6-phosphate + ADP + H(+) [RHEA:16125]
Step 1 of 4: hexokinase (EC 2.7.1.1); glucokinase (EC 2.7.1.2); mannokinase (EC 2.7.1.7). Genes: Hk3 (BRALEP_R01623, A0A7L2VPZ1), Gck (BRALEP_R05667, A0A7L2VSF8)
  D-glucose + ATP = D-glucose 6-phosphate + ADP + H(+) [RHEA:17825]
  a D-hexose + ATP = a D-hexose 6-phosphate + ADP + H(+) [RHEA:22740]
  D-fructose + ATP = D-fructose 6-phosphate + ADP + H(+) [RHEA:16125]
  D-mannose + ATP = D-mannose 6-phosphate + ADP + H(+) [RHEA:11028]
Step 2 of 4: glucose-6-phosphate isomerase (EC 5.3.1.9). Genes: Gpi (BRALEP_R06125, A0A7L2VTF3)
  alpha-D-glucose 6-phosphate = beta-D-fructose 6-phosphate [RHEA:11816]
Step 3 of 4: 6-phosphofructokinase (EC 2.7.1.11). Genes: Pfkl (BRALEP_R04909, A0A7L2V9G0), Pfkp (BRALEP_R06789, A0A7L2VT73)
  beta-D-fructose 6-phosphate + ATP = beta-D-fructose 1,6-bisphosphate + ADP + H(+) [RHEA:16109]
Step 4 of 4: fructose-bisphosphate aldolase (EC 4.1.2.13). Genes: Aldoc (BRALEP_R00161, A0A7L2V9X0), Aldob (BRALEP_R06454, A0A7L2W026)
  beta-D-fructose 1,6-bisphosphate = D-glyceraldehyde 3-phosphate + dihydroxyacetone phosphate [RHEA:14729]

Sub-pathway: D-glyceraldehyde 3-phosphate from glycerone phosphate
Step 1 of 1: triose-phosphate isomerase (EC 5.3.1.1); methylglyoxal synthase (EC 4.2.3.3). Genes: Tpi1 (BRALEP_R04981, A0A7L2VMS1)
  D-glyceraldehyde 3-phosphate = dihydroxyacetone phosphate [RHEA:18585]
  dihydroxyacetone phosphate = methylglyoxal + phosphate [RHEA:17937]

Sub-pathway: pyruvate from D-glyceraldehyde 3-phosphate
Step 1 of 5: glyceraldehyde-3-phosphate dehydrogenase (phosphorylating) (EC 1.2.1.12); glyceraldehyde-3-phosphate dehydrogenase (NAD(P)(+)) (phosphorylating) (EC 1.2.1.59). Genes: Gapdh (BRALEP_R12117, A0A7L2UZW7)
  D-glyceraldehyde 3-phosphate + phosphate + NAD(+) = (2R)-3-phospho-glyceroyl phosphate + NADH + H(+) [RHEA:10300]
  S-nitroso-L-cysteinyl-[GAPDH] + L-cysteinyl-[protein] = L-cysteinyl-[GAPDH] + S-nitroso-L-cysteinyl-[protein] [RHEA:66684]
Step 2 of 5: phosphoglycerate kinase (EC 2.7.2.3). Genes: Pgk (BRALEP_R11691, A0A7L2VNQ2)
  (2R)-3-phosphoglycerate + ATP = (2R)-3-phospho-glyceroyl phosphate + ADP [RHEA:14801]
Step 4 of 5: phosphopyruvate hydratase (EC 4.2.1.11). Genes: Enoa (BRALEP_R06695, A0A7L2VB23), Eno4 (BRALEP_R04946, A0A7L2VL91)
  (2R)-2-phosphoglycerate = phosphoenolpyruvate + H2O [RHEA:10164]
Step 5 of 5: pyruvate kinase (EC 2.7.1.40). Genes: Pkm (BRALEP_R10077, A0A7L2VY90)
  pyruvate + ATP = phosphoenolpyruvate + ADP + H(+) [RHEA:18157]

Not placed at a step:
Other members. Genes: Eno2 (BRALEP_R04982, A0A7L2VNE9)
